IMP biosynthesis via salvage pathway in Streptomyces kaniharaensis

Class: Purine metabolism. Proteins placed by automatic annotation (unreviewed entries).

Sub-pathway: IMP from hypoxanthine
Step 1 of 1: hypoxanthine phosphoribosyltransferase (EC 2.4.2.8). Genes: hpt (F7Q99_11355, A0A6N7KQ70)
  GMP + diphosphate = guanine + 5-phospho-alpha-D-ribose 1-diphosphate [RHEA:25424]
  IMP + diphosphate = hypoxanthine + 5-phospho-alpha-D-ribose 1-diphosphate [RHEA:17973]
